Oxidative phosphorylation in Echiniscus blumi

Class: Energy metabolism. Proteins placed by automatic annotation (unreviewed entries).

Member: cytochrome-c oxidase (EC 7.1.1.9). Genes: COI (C4MDE3)
  4 Fe(II)-[cytochrome c] + O2 + 8 H(+)(in) = 4 Fe(III)-[cytochrome c] + 2 H2O + 4 H(+)(out) [RHEA:11436]
